# Ribosome biogenesis in eukaryotes - Petaurus breviceps papuanus (sugar glider)
KEGG pathway pbrv03008
Organism: Petaurus breviceps papuanus (sugar glider) (Eukaryotes > Animals > Mammals > other Metatheria)
The steps and any description are KEGG's general ones. This genome's genes are matched to them by orthology.
Class: Genetic Information Processing > Translation

Genes:
POP1 (138155874): ribonuclease P/MRP protein subunit POP1 [K01164; EC 3.1.26.5]
CSNK2A1 (138150433): (RefSeq) casein kinase II subunit alpha [K03097; EC 2.7.11.1]
CSNK2A2 (138160821): (RefSeq) casein kinase II subunit alpha' isoform X1 [K03097; EC 2.7.11.1]
CSNK2B (138149973): casein kinase II subunit beta [K03115]
EIF6 (138153440): translation initiation factor 6 [K03264]
POP5 (138156343): ribonuclease P/MRP protein subunit POP5 [K03537; EC 3.1.26.5]
POP4 (138157101): ribonuclease P protein subunit POP4 [K03538; EC 3.1.26.5]
RPP30 (138169603): ribonuclease P/MRP protein subunit RPP1 [K03539; EC 3.1.26.5]
DROSHA (138171302): ribonuclease III [K03685; EC 3.1.26.3]
GTPBP4 (138160024): nucleolar GTP-binding protein [K06943]
RIOK1 (138173514): (RefSeq) serine\/threonine-protein kinase RIO1 [K07178; EC 2.7.11.1]
RIOK2 (138158863): (RefSeq) serine\/threonine-protein kinase RIO2 [K07179; EC 2.7.11.1]
NMD3 (138157746): 60S ribosomal export protein NMD3 [K07562]
RCL1 (138163238): RNA 3'-terminal phosphate cyclase-like protein [K11108]
GAR1 (138166666): H/ACA ribonucleoprotein complex subunit 1 [K11128]
NHP2 (138153485): H/ACA ribonucleoprotein complex subunit 2 [K11129]
NOP10 (138168816): H/ACA ribonucleoprotein complex subunit 3 [K11130]
DKC1 (138142662): H/ACA ribonucleoprotein complex subunit 4 [K11131; EC 5.4.99.-]
NOB1 (138159262): RNA-binding protein NOB1 [K11883]
XRN1 (138174379): 5'-3' exoribonuclease 1 [K12618; EC 3.1.13.-]
XRN2 (138151925): 5'-3' exoribonuclease 2 [K12619; EC 3.1.13.-]
SNU13 (138169849): U4/U6 small nuclear ribonucleoprotein SNU13 [K12845]
REXO2 (138154763): oligoribonuclease [K13288; EC 3.1.-.-]
NXF1 (138144761): nuclear RNA export factor [K14284]
XPO1 (138146880): exportin-1 [K14290]
NAT10 (138163819): N-acetyltransferase 10 [K14521; EC 2.3.1.-]
RPP25 (138148683): ribonucleases P/MRP protein subunit RPP25 [K14525; EC 3.1.26.5]
RPP25L (138172225): ribonucleases P/MRP protein subunit RPP25 [K14525; EC 3.1.26.5]
POP7 (138142220): ribonuclease P/MRP protein subunit RPP20 [K14527; EC 3.1.26.5]
RPP40 (138173529): ribonucleases P/MRP protein subunit RPP40 [K14530; EC 3.1.26.5]
EFL1 (138169332): ribosome assembly protein 1 [K14536; EC 3.6.5.-]
GNL2 (138146221): nuclear GTP-binding protein [K14537]
GNL3L (138151713): nuclear GTP-binding protein [K14538]
GNL3 (138166998): nuclear GTP-binding protein [K14538]
LSG1 (138157639): large subunit GTPase 1 [K14539; EC 3.6.1.-]
NOL6 (138161125): U3 small nucleolar RNA-associated protein 22 [K14544]
RRP7A (138156587): ribosomal RNA-processing protein 7 [K14545]
WDR43 (138149160): U3 small nucleolar RNA-associated protein 5 [K14546]
UTP4 (138159269): U3 small nucleolar RNA-associated protein 4 [K14548]
UTP15 (138158761): U3 small nucleolar RNA-associated protein 15 [K14549]
HEATR1 (138143261): U3 small nucleolar RNA-associated protein 10 [K14550]
WDR75 (138143327): NET1-associated nuclear protein 1 (U3 small nucleolar RNA-associated protein 17) [K14552]
UTP18 (138145872): U3 small nucleolar RNA-associated protein 18 [K14553]
WDR36 (138167354): U3 small nucleolar RNA-associated protein 21 [K14554]
TBL3 (138141825): U3 small nucleolar RNA-associated protein 13 [K14555]
WDR3 (138162792): U3 small nucleolar RNA-associated protein 12 [K14556]
UTP6 (138162570): U3 small nucleolar RNA-associated protein 6 [K14557]
138151526: periodic tryptophan protein 2 [K14558]
MPHOSPH10 (138169189): U3 small nucleolar RNA-associated protein MPP10 [K14559]
IMP3 (138148458): U3 small nucleolar ribonucleoprotein protein IMP3 [K14560]
138153227: U3 small nucleolar ribonucleoprotein protein IMP3 [K14560]
138177144: U3 small nucleolar ribonucleoprotein protein IMP4 [K14561]
138154116: rRNA 2'-O-methyltransferase fibrillarin [K14563; EC 2.1.1.-]
NOP56 (138149164): nucleolar protein 56 [K14564]
NOP58 (138146696): nucleolar protein 58 [K14565]
FCF1 (138164416): U3 small nucleolar RNA-associated protein 24 [K14566]
138158427: U3 small nucleolar RNA-associated protein 14 homolog A-like [K14567]
BMS1 (138146445): ribosome biogenesis protein BMS1 [K14569]
REXO1 (138148456): RNA exonuclease [K14570; EC 3.1.-.-]
REXO5 (138167347): RNA exonuclease [K14570; EC 3.1.-.-]
NVL (138141755): ribosome biogenesis ATPase [K14571]
MDN1 (138143853): midasin [K14572]
RBM28 (138160567): nucleolar protein 4 [K14573]
SBDS (138162406): ribosome maturation protein SDO1 [K14574]
AFG2A (138174559): ATPase family gene 2 protein homolog A [K14575]
AK6 (138158787): adenylate kinase [K18532; EC 2.7.4.3]
